IRAK2 mediated activation of TAK1 complex

Organism: Drosophila melanogaster
Source: Reactome R-DME-937042

Inferred computationally, by protein orthology, from the curated human pathway; names of forms and residue numbers follow that pathway's proteins.

PMID: 16831874, 17878161, 12140561, 21606490

Parent pathway: MyD88 cascade initiated on plasma membrane; MyD88:MAL(TIRAP) cascade initiated on plasma membrane

Steps in order:

Step 1. IRAK2 induces TRAF6 oligomerization
Inputs: 2 TRAF6 [cytosol] + TRAF6:p-IRAK2 [plasma membrane]
Outputs: p-IRAK2:oligo-TRAF6 [plasma membrane]
Where:
  TRAF6:p-IRAK2 = complex of TRAF6, p-IRAK2 (pll)
  p-IRAK2 (pll): with phosphorylated residue
  p-IRAK2:oligo-TRAF6 = complex of TRAF6:p-IRAK2, 2 TRAF6
PMID: 17878161
Next: step 2

Step 2. Auto ubiquitination of oligo-TRAF6 bound to p-IRAK2
Inputs: p-IRAK2:oligo-TRAF6 [plasma membrane] + 9 ubiquitin [cytosol]
Outputs: p-IRAK2:K63-linked pUb oligo-TRAF6 [plasma membrane]
Catalysed by: p-IRAK2:oligo-TRAF6 [plasma membrane], ubiquitin-protein transferase activity (active unit: TRAF6) (EC 6.3.2.19)
Where:
  ubiquitin = any of UBI-P63E 12 (RpL40), Ubi-p5E(1-76), UBI-P63E 1, UBI-P63E 2, UBI-P63E 3, UBI-P63E 11 (RpS27A), RpS27A(77-152)
  p-IRAK2:K63-linked pUb oligo-TRAF6 = complex of 3 K63polyUb-TRAF6, p-IRAK2 (pll)
  K63polyUb-TRAF6: with ubiquitinylated lysine at 124
PMID: 17135271
Next: step 3

Step 3. Activated TRAF6 synthesizes unanchored polyubiquitin chains
Inputs: ubiquitin
Outputs: K63polyUb
Compartment: cytosol
Catalysed by: p-IRAK2:K63-linked pUb oligo-TRAF6 [plasma membrane], ubiquitin-protein transferase activity (active unit: K63polyUb-TRAF6) (EC 6.3.2.19)
PMID: 19675569

Genes (6): RpL40, RpS27A, Traf6, Ubi-p5E, Ubi-p63E, pll